A KEGG organism pathway
Organism: Rosistilla ulvae (Prokaryotes > Bacteria > Planctomycetota > Rosistilla)
Projected from a reference pathway through KEGG orthologs, so not all of it need apply to this organism.

Reaction sequence 1 (genes listed for only part of it)
Step 1: D-Glyceraldehyde 3-phosphate + Pyruvate <=> 1-Deoxy-D-xylulose 5-phosphate. Pyruvate + D-Glyceraldehyde 3-phosphate <=> 1-Deoxy-D-xylulose 5-phosphate + CO2 (R05636, EC 2.2.1.7). Catalysed by 1-deoxy-D-xylulose-5-phosphate synthase: dxs (EC9_07420).
Step 2: 1-Deoxy-D-xylulose 5-phosphate => 2-C-Methyl-D-erythritol 4-phosphate. 2-C-Methyl-D-erythritol 4-phosphate + NADP+ <=> 1-Deoxy-D-xylulose 5-phosphate + NADPH + H+ (R05688, EC 1.1.1.267). Catalysed by 1-deoxy-D-xylulose-5-phosphate reductoisomerase: dxr (EC9_41110).
Step 3: 2-C-Methyl-D-erythritol 4-phosphate => 4-(Cytidine 5'-diphospho)-2-C-methyl-D-erythritol. 2-C-Methyl-D-erythritol 4-phosphate + CTP <=> 4-(Cytidine 5'-diphospho)-2-C-methyl-D-erythritol + Diphosphate (R05633, EC 2.7.7.60). Catalysed by 2-C-methyl-D-erythritol 4-phosphate cytidylyltransferase: ispD (EC9_31930).
Step 4: 4-(Cytidine 5'-diphospho)-2-C-methyl-D-erythritol => 2-Phospho-4-(cytidine 5'-diphospho)-2-C-methyl-D-erythritol. 4-(Cytidine 5'-diphospho)-2-C-methyl-D-erythritol + ATP <=> 2-Phospho-4-(cytidine 5'-diphospho)-2-C-methyl-D-erythritol + ADP (R05634, EC 2.7.1.148). Catalysed by 4-diphosphocytidyl-2-C-methyl-D-erythritol kinase: ispE (EC9_42580).
Step 5: 2-Phospho-4-(cytidine 5'-diphospho)-2-C-methyl-D-erythritol => 2-C-Methyl-D-erythritol 2,4-cyclodiphosphate. 2-Phospho-4-(cytidine 5'-diphospho)-2-C-methyl-D-erythritol <=> 2-C-Methyl-D-erythritol 2,4-cyclodiphosphate + CMP (R05637, EC 4.6.1.12). Catalysed by 2-C-methyl-D-erythritol 2,4-cyclodiphosphate synthase: ispF (EC9_08800).
Step 6: 2-C-Methyl-D-erythritol 2,4-cyclodiphosphate => 1-Hydroxy-2-methyl-2-butenyl 4-diphosphate. 2-C-Methyl-D-erythritol 2,4-cyclodiphosphate + 2 Reduced ferredoxin <=> 1-Hydroxy-2-methyl-2-butenyl 4-diphosphate + H2O + 2 Oxidized ferredoxin (R08689, EC 1.17.7.1). Catalysed by (E)-4-hydroxy-3-methylbut-2-enyl-diphosphate synthase: ispG (EC9_15890). Alternatively: 1-Hydroxy-2-methyl-2-butenyl 4-diphosphate + H2O + Oxidized flavodoxin <=> 2-C-Methyl-D-erythritol 2,4-cyclodiphosphate + Reduced flavodoxin (R10859, EC 1.17.7.3). Catalysed by (E)-4-hydroxy-3-methylbut-2-enyl-diphosphate synthase: ispG.
Step 7: 1-Hydroxy-2-methyl-2-butenyl 4-diphosphate => Isopentenyl diphosphate. 1-Hydroxy-2-methyl-2-butenyl 4-diphosphate + 2 Reduced ferredoxin + 2 H+ <=> Isopentenyl diphosphate + 2 Oxidized ferredoxin + H2O (R05884, EC 1.17.7.4). Catalysed by 4-hydroxy-3-methylbut-2-en-1-yl diphosphate reductase: ispH (EC9_10500).
Step 8: Isopentenyl diphosphate <=> Dimethylallyl diphosphate. Reaction R01123. No gene is listed for this step.

Reaction sequence 2
Step 1: Dimethylallyl diphosphate + Isopentenyl diphosphate => Geranyl diphosphate. Dimethylallyl diphosphate + Isopentenyl diphosphate <=> Diphosphate + Geranyl diphosphate (R01658, EC 2.5.1.1). Catalysed by geranylgeranyl diphosphate synthase, type II: EC9_07430.
Step 2: Geranyl diphosphate + Isopentenyl diphosphate => trans,trans-Farnesyl diphosphate. Geranyl diphosphate + Isopentenyl diphosphate <=> Diphosphate + trans,trans-Farnesyl diphosphate (R02003, EC 2.5.1.10). Catalysed by geranylgeranyl diphosphate synthase, type II: EC9_07430.
Step 3: trans,trans-Farnesyl diphosphate + Isopentenyl diphosphate => Geranylgeranyl diphosphate. trans,trans-Farnesyl diphosphate + Isopentenyl diphosphate <=> Diphosphate + Geranylgeranyl diphosphate (R02061, EC 2.5.1.29). Catalysed by geranylgeranyl diphosphate synthase, type II: EC9_07430.

Further reactions
Acetyl-CoA <=> Acetoacetyl-CoA. 2 Acetyl-CoA <=> CoA + Acetoacetyl-CoA (R00238, EC 2.3.1.16, 2.3.1.9). Catalysed by acetyl-CoA C-acetyltransferase: thlA_1 (EC9_38160), thlA_2 (EC9_38480), thlA_3 (EC9_50280).
trans-Anhydromevalonate 5-phosphate => Isopentenyl phosphate. trans-Anhydromevalonate 5-phosphate <=> Isopentenyl phosphate + CO2 (R12895, EC 4.1.1.126). Catalysed by flavin prenyltransferase: EC9_39590.
1-Hydroxy-2-methyl-2-butenyl 4-diphosphate => Dimethylallyl diphosphate. Dimethylallyl diphosphate + 2 Oxidized ferredoxin + H2O <=> 1-Hydroxy-2-methyl-2-butenyl 4-diphosphate + 2 Reduced ferredoxin + 2 H+ (R08210, EC 1.17.7.4). Catalysed by 4-hydroxy-3-methylbut-2-en-1-yl diphosphate reductase: ispH.
trans,trans-Farnesyl diphosphate => di-trans,poly-cis-Undecaprenyl diphosphate. trans,trans-Farnesyl diphosphate + 8 Isopentenyl diphosphate <=> di-trans,poly-cis-Undecaprenyl diphosphate + 8 Diphosphate (R06447, EC 2.5.1.31). Catalysed by undecaprenyl diphosphate synthase: EC9_41470.
trans,trans-Farnesyl diphosphate => all-trans-Octaprenyl diphosphate. trans,trans-Farnesyl diphosphate + 5 Isopentenyl diphosphate <=> all-trans-Octaprenyl diphosphate + 5 Diphosphate (R09248, EC 2.5.1.90). Catalysed by octaprenyl-diphosphate synthase: ispB_1 (EC9_48080).

The pathway described above: Terpenoid backbone biosynthesis - Rosistilla ulvae
KEGG pathway ruv00900
Class: Metabolism > Metabolism of terpenoids and polyketides
